L-cysteine biosynthesis in Prolemur simus

Class: Amino-acid biosynthesis. Proteins placed by automatic annotation (unreviewed entries).

Sub-pathway: L-cysteine from L-homocysteine and L-serine
Step 1 of 2: cystathionine beta-synthase (EC 4.2.1.22). Genes: CBS (A0A8C9ACJ5)
  L-homocysteine + L-serine = L,L-cystathionine + H2O [RHEA:10112]
Step 2 of 2: cystathionine gamma-lyase (EC 4.4.1.1); homocysteine desulfhydrase (EC 4.4.1.2). Genes: ENSPSMG00000018409.1 (A0A8C9AEB8)
  L,L-cystathionine + H2O = 2-oxobutanoate + L-cysteine + NH4(+) [RHEA:14005]
  L-homocysteine + H2O = 2-oxobutanoate + hydrogen sulfide + NH4(+) + H(+) [RHEA:14501]
  L-homoserine = 2-oxobutanoate + NH4(+) [RHEA:24923]
  L-cysteine + H2O = hydrogen sulfide + pyruvate + NH4(+) + H(+) [RHEA:24931]
  L-selenocystathionine + H2O = L-selenocysteine + 2-oxobutanoate + NH4(+) [RHEA:31151]
Step 2 of 2: cystathionine gamma-lyase (EC 4.4.1.1); homocysteine desulfhydrase (EC 4.4.1.2). Genes: ENSPSMG00000018446.1 (A0A8C8ZZS6)
  L,L-cystathionine + H2O = 2-oxobutanoate + L-cysteine + NH4(+) [RHEA:14005]
  L-homocysteine + H2O = 2-oxobutanoate + hydrogen sulfide + NH4(+) + H(+) [RHEA:14501]
  L-cysteine + H2O = hydrogen sulfide + pyruvate + NH4(+) + H(+) [RHEA:24931]
  L-homoserine = 2-oxobutanoate + NH4(+) [RHEA:24923]
  L-selenocystathionine + H2O = L-selenocysteine + 2-oxobutanoate + NH4(+) [RHEA:31151]
Step 2 of 2: cystathionine gamma-lyase (EC 4.4.1.1); homocysteine desulfhydrase (EC 4.4.1.2). Genes: ENSPSMG00000018409.1 (A0A8C8ZZK4)
  L,L-cystathionine + H2O = 2-oxobutanoate + L-cysteine + NH4(+) [RHEA:14005]
  L-homoserine = 2-oxobutanoate + NH4(+) [RHEA:24923]
  L-homocysteine + H2O = 2-oxobutanoate + hydrogen sulfide + NH4(+) + H(+) [RHEA:14501]
  L-cysteine + H2O = hydrogen sulfide + pyruvate + NH4(+) + H(+) [RHEA:24931]
  L-selenocystathionine + H2O = L-selenocysteine + 2-oxobutanoate + NH4(+) [RHEA:31151]
Step 2 of 2: cystathionine gamma-lyase (EC 4.4.1.1); homocysteine desulfhydrase (EC 4.4.1.2). Genes: ENSPSMG00000018409.1 (A0A8C9A7P8), ENSPSMG00000018446.1 (A0A8C9AEE8)
  L,L-cystathionine + H2O = 2-oxobutanoate + L-cysteine + NH4(+) [RHEA:14005]
  L-cysteine + H2O = hydrogen sulfide + pyruvate + NH4(+) + H(+) [RHEA:24931]
  L-homocysteine + H2O = 2-oxobutanoate + hydrogen sulfide + NH4(+) + H(+) [RHEA:14501]
  L-homoserine = 2-oxobutanoate + NH4(+) [RHEA:24923]
  L-selenocystathionine + H2O = L-selenocysteine + 2-oxobutanoate + NH4(+) [RHEA:31151]
